Organism: Coptis chinensis. Proteins placed by automatic annotation (unreviewed entries).

Sub-pathway: 4-methyl-5-(2-phosphoethyl)-thiazole from 5-(2-hydroxyethyl)-4-methylthiazole
Step 1 of 1: hydroxyethylthiazole kinase (EC 2.7.1.50). Genes: IFM89_028126 (A0A835HVB8), IFM89_028094 (A0A835I0D4)
  5-(2-hydroxyethyl)-4-methylthiazole + ATP = 4-methyl-5-(2-phosphooxyethyl)-thiazole + ADP + H(+) [RHEA:24212]

Sub-pathway: thiamine diphosphate from thiamine
Step 1 of 1: thiamine diphosphokinase (EC 2.7.6.2). Genes: IFM89_029335 (A0A835IQ35)
  thiamine + ATP = thiamine diphosphate + AMP + H(+) [RHEA:11576]

Sub-pathway: thiamine phosphate from 4-amino-2-methyl-5-diphosphomethylpyrimidine and 4-methyl-5-(2-phosphoethyl)-thiazole
Step 1 of 1: thiamine phosphate synthase (EC 2.5.1.3); hydroxymethylpyrimidine kinase (EC 2.7.1.49). Genes: IFM89_020204 (A0A835HNE8)
  2-(2-carboxy-4-methylthiazol-5-yl)ethyl phosphate + 4-amino-2-methyl-5-(diphosphooxymethyl)pyrimidine + 2 H(+) = thiamine phosphate + CO2 + diphosphate [RHEA:47848]
  2-[(2R,5Z)-2-carboxy-4-methylthiazol-5(2H)-ylidene]ethyl phosphate + 4-amino-2-methyl-5-(diphosphooxymethyl)pyrimidine + 2 H(+) = thiamine phosphate + CO2 + diphosphate [RHEA:47844]
  4-methyl-5-(2-phosphooxyethyl)-thiazole + 4-amino-2-methyl-5-(diphosphooxymethyl)pyrimidine + H(+) = thiamine phosphate + diphosphate [RHEA:22328]
  4-amino-5-hydroxymethyl-2-methylpyrimidine + ATP = 4-amino-2-methyl-5-(phosphooxymethyl)pyrimidine + ADP + H(+) [RHEA:23096]

Pathway: thiamine diphosphate biosynthesis (cofactor biosynthesis) in Coptis chinensis.
